IMP biosynthesis via de novo pathway in Methylobacillus flagellatus KT

Class: Purine metabolism. Proteins placed by automatic annotation (unreviewed entries).

Sub-pathway: 5-amino-1-(5-phospho-D-ribosyl)imidazole-4-carboxylate from 5-amino-1-(5-phospho-D-ribosyl)imidazole (N5-CAIR route)
Step 1 of 2: 5-(carboxyamino)imidazole ribonucleotide synthase (EC 6.3.4.18). Genes: purK (Mfla_2214, Q1GZ56)
  5-amino-1-(5-phospho-beta-D-ribosyl)imidazole + hydrogencarbonate + ATP = 5-carboxyamino-1-(5-phospho-D-ribosyl)imidazole + ADP + phosphate + 2 H(+) [RHEA:19317]
Step 2 of 2: 5-(carboxyamino)imidazole ribonucleotide mutase (EC 5.4.99.18). Genes: purE (Mfla_2215, Q1GZ55)
  5-carboxyamino-1-(5-phospho-D-ribosyl)imidazole + H(+) = 5-amino-1-(5-phospho-D-ribosyl)imidazole-4-carboxylate [RHEA:13193]

Sub-pathway: 5-amino-1-(5-phospho-D-ribosyl)imidazole-4-carboxamide from 5-amino-1-(5-phospho-D-ribosyl)imidazole-4-carboxylate
Step 2 of 2: adenylosuccinate lyase (EC 4.3.2.2). Genes: Mfla_1819 (Q1H0A1)
  (2S)-2-[5-amino-1-(5-phospho-beta-D-ribosyl)imidazole-4-carboxamido]succinate = 5-amino-1-(5-phospho-beta-D-ribosyl)imidazole-4-carboxamide + fumarate [RHEA:23920]
  N(6)-(1,2-dicarboxyethyl)-AMP = fumarate + AMP [RHEA:16853]

Sub-pathway: N(1)-(5-phospho-D-ribosyl)glycinamide from 5-phospho-alpha-D-ribose 1-diphosphate
Step 1 of 2: amidophosphoribosyltransferase (EC 2.4.2.14). Genes: purF (Mfla_1692, Q1H0M7)
  5-phospho-beta-D-ribosylamine + L-glutamate + diphosphate = 5-phospho-alpha-D-ribose 1-diphosphate + L-glutamine + H2O [RHEA:14905]
Step 2 of 2: phosphoribosylamine--glycine ligase (EC 6.3.4.13). Genes: purD (Mfla_0348, Q1H4G8)
  5-phospho-beta-D-ribosylamine + glycine + ATP = N(1)-(5-phospho-beta-D-ribosyl)glycinamide + ADP + phosphate + H(+) [RHEA:17453]

Sub-pathway: formate from 10-formyl-5,6,7,8-tetrahydrofolate
Step 1 of 1: formyltetrahydrofolate deformylase (EC 3.5.1.10). Genes: purU (Mfla_2434, Q1GYI8)
  (6R)-10-formyltetrahydrofolate + H2O = (6S)-5,6,7,8-tetrahydrofolate + formate + H(+) [RHEA:19833]
